Glycine and Serine Metabolism in Methylocapsa palsarum NE2
Subsystem of EMBL GEMs Methylocapsa palsarum NE2, a genome-scale metabolic model of Methylocapsa palsarum NE2. It holds 8 reactions and 7 genes.
The model file names no subsystems; reactions are grouped by the subsystem or pathway that their identifiers have in BiGG, VMH, KEGG or MetaCyc, so a group may be only a fragment of its pathway.

- NADP+ + D-Serine <-> 2-Aminomalonate semialdehyde + H+ + NADPH in the cytosol. D-serine dehydrogenase, encoded by WP_091681274.1.
- NADP+ + L-Serine <-> 2-Aminomalonate semialdehyde + H+ + NADPH in the cytosol. L-serine dehydrogenase (EC 1.1.1.276), encoded by WP_091681274.1.
- ATP + (R)-Glycerate -> D-Glycerate 2-phosphate + ADP + H+ in the cytosol. Glycerate kinase (EC 2.7.1.31), encoded by WP_091675762.1.
- 3-Phospho-D-glycerate + NAD+ -> 3-Phosphohydroxypyruvate + H+ + NADH in the cytosol. Phosphoglycerate dehydrogenase (EC 1.1.1.95), encoded by WP_091682199.1.
- 3-Phosphohydroxypyruvate + L-Glutamate -> 2-Oxoglutarate + O-Phospho-L-serine in the cytosol. Phosphoserine transaminase (EC 2.6.1.52), encoded by WP_091682283.1.
- H2O + O-Phospho-L-serine -> Phosphate + L-Serine in the cytosol. Phosphoserine phosphatase (L-serine) (EC 3.1.3.3), encoded by WP_091682265.1.
- L-Serine + 5,6,7,8-Tetrahydrofolate <-> Glycine + H2O + 5,10-Methylenetetrahydrofolate in the cytosol. Glycine hydroxymethyltransferase, reversible (EC 2.1.2.1), encoded by WP_091676656.1.
- Acetyl-CoA + Glycine <-> L-2-Amino-3-oxobutanoate + CoA in the cytosol. Glycine C-acetyltransferase (EC 2.3.1.37), encoded by WP_091680136.1.

Genes: WP_091681274.1, WP_091676656.1, WP_091680136.1, WP_091675762.1, WP_091682199.1, WP_091682283.1, WP_091682265.1